MapMan bin: Multi-process regulation > phosphatidylinositol and inositol phosphate system > biosynthesis > phosphatidylinositol synthase (PIS)
Species: Cenchrus purpureus
Database: MapMan bin assignment (PLAZA 5.0)
Identifier: 27.5.1.1
Parent bin: Multi-process regulation > phosphatidylinositol and inositol phosphate system > biosynthesis

Genes assigned to this bin (5):
GWHGAORA013305, GWHGAORA013316, GWHGAORA029147, GWHGAORA035696, GWHGAORA057312
